Organism: Mycobacterium haemophilum. Proteins placed by automatic annotation (unreviewed entries).

Member: glutamate--cysteine ligase (EC 6.3.2.2). Genes: egtA (ABH38_17305, A0A0I9U287)
  L-cysteine + L-glutamate + ATP = gamma-L-glutamyl-L-cysteine + ADP + phosphate + H(+) [RHEA:13285]
Member: L-histidine N(alpha)-methyltransferase (EC 2.1.1.44). Genes: egtD (ABH38_17320, A0A0I9UE71)
  L-histidine + 3 S-adenosyl-L-methionine = hercynine + 3 S-adenosyl-L-homocysteine + 3 H(+) [RHEA:38471]
Member: gamma-glutamyl hercynylcysteine S-oxide synthase (EC 1.14.99.50). Genes: egtB (ABH38_17310, A0A0I9TYZ2)
  gamma-L-glutamyl-L-cysteine + hercynine + O2 = gamma-L-glutamyl-hercynylcysteine S-oxide + H2O [RHEA:42672]
Member: gamma-glutamyl hercynylcysteine S-oxide hydrolase (EC 3.5.1.118). Genes: egtC (ABH38_17315, A0A0I9TYV7)
  gamma-L-glutamyl-hercynylcysteine S-oxide + H2O = S-(hercyn-2-yl)-L-cysteine S-oxide + L-glutamate [RHEA:42684]
Member: hercynylcysteine S-oxide lyase (EC 4.4.1.36). Genes: egtE (ABH38_17325, A0A0I9UH44)
  S-(hercyn-2-yl)-L-cysteine S-oxide + AH2 + H(+) = ergothioneine + pyruvate + A + NH4(+) [RHEA:42688]

Pathway: ergothioneine biosynthesis (amino-acid biosynthesis) in Mycobacterium haemophilum.
